Lipid A biosynthesis in Nitrosospira multiformis ATCC 25196

Genome GCF_000196355.1 (Betaproteobacteria); 3 of 9 orthologous groups present.

- LpxA, Acyl-[acyl carrier protein]--UDP-N-acetylglucosamine O-acyltransferase (COG1043; EC 2.3.1.129): NMUL_RS11470 (WP_011381498.1, 260 aa)
  a (3R)-hydroxyacyl-[ACP] + UDP-N-acetyl-alpha-D-glucosamine = a UDP-3-O-[(3R)-3-hydroxyacyl]-N-acetyl-alpha-D-glucosamine + holo-[ACP]
- LpxD, UDP-3-O-[3-hydroxymyristoyl] glucosamine N-acyltransferase (COG1044; EC 2.3.1.191): NMUL_RS01505 (WP_011379646.1, 226 aa)
  a UDP-3-O-[(3R)-3-hydroxyacyl]-alpha-D-glucosamine + a (3R)-hydroxyacyl-[ACP] = a UDP-2-N,3-O-bis[(3R)-3-hydroxyacyl]-alpha-D-glucosamine + holo-[ACP] + H(+)
- KdsB, CMP-2-keto-3-deoxyoctulosonic acid synthetase (COG1212; EC 2.7.7.38): NMUL_RS02255 (WP_011379792.1, 255 aa)
  3-deoxy-alpha-D-manno-oct-2-ulosonate + CTP = CMP-3-deoxy-beta-D-manno-octulosonate + diphosphate
Not found in this genome: LpxC (COG0774), LpxB (COG0763), LpxK (COG1663), KdsA (COG2877), KdtA (COG1519), LpxP (COG1560)
